A KEGG organism pathway
Organism: Paenibacillus thiaminolyticus (Prokaryotes > Bacteria > Bacilli > Paenibacillus)
Projected from a reference pathway through KEGG orthologs, so not all of it need apply to this organism.
Only part of this genome's gene assignments is listed here.

Reaction sequence 1
(1) Malonyl-[acyl-carrier protein] => Malonyl-[acp] methyl ester. S-Adenosyl-L-methionine + Malonyl-[acyl-carrier protein] <=> S-Adenosyl-L-homocysteine + Malonyl-[acp] methyl ester (R09543, EC 2.1.1.197). Catalysed by malonyl-CoA O-methyltransferase: bioC (NDS46_03295).
(2) Malonyl-[acp] methyl ester => 3-Ketoglutaryl-[acp] methyl ester. Malonyl-[acp] methyl ester + Malonyl-[acyl-carrier protein] <=> 3-Ketoglutaryl-[acp] methyl ester + CO2 + Acyl-carrier protein (R10115, EC 2.3.1.179). Catalysed by 3-oxoacyl-[acyl-carrier-protein] synthase II: fabF (NDS46_05660), fabF (NDS46_10435).
(3) 3-Ketoglutaryl-[acp] methyl ester => 3-Hydroxyglutaryl-[acp] methyl ester. 3-Ketoglutaryl-[acp] methyl ester + NADPH + H+ <=> 3-Hydroxyglutaryl-[acp] methyl ester + NADP+ (R10116, EC 1.1.1.100). Catalysed by 3-oxoacyl-[acyl-carrier protein] reductase: fabG (NDS46_06575), NDS46_06630, fabG (NDS46_10425), NDS46_11035, NDS46_14360, fabG (NDS46_14400), NDS46_18940, NDS46_25405.
(4) 3-Hydroxyglutaryl-[acp] methyl ester => Enoylglutaryl-[acp] methyl ester. 3-Hydroxyglutaryl-[acp] methyl ester <=> Enoylglutaryl-[acp] methyl ester + H2O (R10117, EC 4.2.1.59). Catalysed by 3-hydroxyacyl-[acyl-carrier-protein] dehydratase: NDS46_11665, fabZ (NDS46_27500).
(5) Enoylglutaryl-[acp] methyl ester => Glutaryl-[acp] methyl ester. Enoylglutaryl-[acp] methyl ester + NADPH + H+ <=> Glutaryl-[acp] methyl ester + NADP+ (R10118, EC 1.3.1.10). Catalysed by enoyl-[acyl-carrier protein] reductase I: fabI (NDS46_03095).
(6) Glutaryl-[acp] methyl ester => 3-Ketopimeloyl-[acp] methyl ester. Glutaryl-[acp] methyl ester + Malonyl-[acyl-carrier protein] <=> 3-Ketopimeloyl-[acp] methyl ester + CO2 + Acyl-carrier protein (R10119, EC 2.3.1.179). Catalysed by 3-oxoacyl-[acyl-carrier-protein] synthase II: fabF.
(7) 3-Ketopimeloyl-[acp] methyl ester => 3-Hydroxypimeloyl-[acp] methyl ester. 3-Ketopimeloyl-[acp] methyl ester + NADPH + H+ <=> 3-Hydroxypimeloyl-[acp] methyl ester + NADP+ (R10120, EC 1.1.1.100). Catalysed by 3-oxoacyl-[acyl-carrier protein] reductase: fabG, NDS46_06630, NDS46_11035, NDS46_14360, NDS46_18940, NDS46_25405.
(8) 3-Hydroxypimeloyl-[acp] methyl ester => Enoylpimeloyl-[acp] methyl ester. 3-Hydroxypimeloyl-[acp] methyl ester <=> Enoylpimeloyl-[acp] methyl ester + H2O (R10121, EC 4.2.1.59). Catalysed by 3-hydroxyacyl-[acyl-carrier-protein] dehydratase: NDS46_11665, fabZ.
(9) Enoylpimeloyl-[acp] methyl ester => Pimeloyl-[acyl-carrier protein] methyl ester. Enoylpimeloyl-[acp] methyl ester + NADPH + H+ <=> Pimeloyl-[acyl-carrier protein] methyl ester + NADP+ (R10122, EC 1.3.1.10). Catalysed by enoyl-[acyl-carrier protein] reductase I: fabI.
(10) Pimeloyl-[acyl-carrier protein] methyl ester => Pimeloyl-[acyl-carrier protein]. Pimeloyl-[acyl-carrier protein] methyl ester + H2O <=> Pimeloyl-[acyl-carrier protein] + Methanol (R09725, EC 3.1.1.85). Catalysed by pimeloyl-[acyl-carrier protein] methyl ester esterase: NDS46_03290.

Reaction sequence 2
(1) Pimeloyl-[acyl-carrier protein] => 8-Amino-7-oxononanoate. Pimeloyl-[acyl-carrier protein] + L-Alanine <=> 8-Amino-7-oxononanoate + Acyl-carrier protein + CO2 (R10124, EC 2.3.1.47). Catalysed by 8-amino-7-oxononanoate synthase: NDS46_03285.
(2) New starting compound: Pimeloyl-CoA => 8-Amino-7-oxononanoate. Pimeloyl-CoA + L-Alanine <=> 8-Amino-7-oxononanoate + CoA + CO2 (R03210, EC 2.3.1.47). Catalysed by 8-amino-7-oxononanoate synthase: NDS46_03285.
(3) 8-Amino-7-oxononanoate => 7,8-Diaminononanoate. S-Adenosyl-L-methionine + 8-Amino-7-oxononanoate <=> S-Adenosyl-4-methylthio-2-oxobutanoate + 7,8-Diaminononanoate (R03231, EC 2.6.1.62). Catalysed by adenosylmethionine---8-amino-7-oxononanoate aminotransferase: bioA (NDS46_02775).
(4) 7,8-Diaminononanoate => Dethiobiotin. ATP + 7,8-Diaminononanoate + CO2 <=> ADP + Orthophosphate + Dethiobiotin (R03182, EC 6.3.3.3). Catalysed by dethiobiotin synthetase: bioD (NDS46_03275).
(5) Dethiobiotin => Biotin. Dethiobiotin + Sulfur donor + 2 S-Adenosyl-L-methionine + 2 e- + 2 H+ <=> Biotin + 2 L-Methionine + 2 5'-Deoxyadenosine (R01078, EC 2.8.1.6). Catalysed by biotin synthase: bioB (NDS46_03280).

Further reactions
* 8-Amino-7-(carboxyamino)nonanoate => Dethiobiotin. 8-Amino-7-(carboxyamino)nonanoate + ATP <=> Dethiobiotin + ADP + Orthophosphate (R12934, EC 6.3.3.3). Catalysed by dethiobiotin synthetase: bioD.
* Biotin => Biotinyl-5'-AMP. ATP + Biotin <=> Diphosphate + Biotinyl-5'-AMP (R01074, EC 6.3.4.15). Catalysed by BirA family transcriptional regulator, biotin operon repressor / biotin---[acetyl-CoA-carboxylase] ligase: NDS46_17635.
* Biotinyl-5'-AMP => Holo-[carboxylase]. Biotinyl-5'-AMP + Apo-[carboxylase] <=> AMP + Holo-[carboxylase] (R05145, EC 6.3.4.15). Catalysed by BirA family transcriptional regulator, biotin operon repressor / biotin---[acetyl-CoA-carboxylase] ligase: NDS46_17635.

This pathway is Biotin metabolism - Paenibacillus thiaminolyticus.
KEGG pathway pthi00780
Class: Metabolism > Metabolism of cofactors and vitamins

Modules complete in this genome
* Biotin biosynthesis, pimeloyl-ACP/CoA => biotin (M00123)
* Pimeloyl-ACP biosynthesis, BioC-BioH pathway, malonyl-ACP => pimeloyl-ACP (M00572)
